# Nicotinate and nicotinamide metabolism - Pseudarthrobacter phenanthrenivorans
KEGG pathway apn00760
Organism: Pseudarthrobacter phenanthrenivorans (Prokaryotes > Bacteria > Actinomycetota > Pseudarthrobacter)
Genes are placed on KEGG's reference pathway by orthology. The organism may not use every step.
Class: Metabolism > Metabolism of cofactors and vitamins

NAD biosynthesis, aspartate => quinolinate => NAD (module M00115, partly present):
1) L-Aspartate => Iminoaspartate. L-Aspartate + Oxygen <=> Iminoaspartate + Hydrogen peroxide (R00481, EC 1.4.3.16). Catalysed by L-aspartate oxidase: Asphe3_24260.
2) Iminoaspartate => Quinolinate. Reaction R04292. No gene is listed for this step.
3) Quinolinate => Nicotinate D-ribonucleotide. Nicotinate D-ribonucleotide + Diphosphate + CO2 <=> Quinolinate + 5-Phospho-alpha-D-ribose 1-diphosphate (R03348, EC 2.4.2.19). Catalysed by nicotinate-nucleotide pyrophosphorylase (carboxylating): Asphe3_24250.
4) Nicotinate D-ribonucleotide <=> Deamino-NAD+. ATP + Nicotinate D-ribonucleotide <=> Diphosphate + Deamino-NAD+ (R03005, EC 2.7.7.18). Catalysed by nicotinate-nucleotide adenylyltransferase: Asphe3_22590.
5) Deamino-NAD+ => NAD+. ATP + Deamino-NAD+ + Ammonia <=> AMP + Diphosphate + NAD+ (R00189, EC 6.3.1.5). Catalysed by NAD+ synthase: Asphe3_05430.

Further reactions:
* Maleamate => Maleic acid. Maleic acid + Ammonia <=> Maleamate + H2O (R03540, EC 3.5.1.107). Catalysed by maleamate amidohydrolase: Asphe3_40650, Asphe3_42510.
* Maleic acid <=> Fumarate (R01087, EC 5.2.1.1). Catalysed by maleate isomerase: Asphe3_10480.
* Blue pigment => 3,3'-Bipyridine-2,2',5,5',6,6'-hexol. 3,3'-Bipyridine-2,2',5,5',6,6'-hexol + NAD+ <=> Blue pigment + NADH + H+ (R10131, EC 1.1.1.328). Catalysed by nicotine blue oxidoreductase: Asphe3_33350.
* Blue pigment => 3,3'-Bipyridine-2,2',5,5',6,6'-hexol. 3,3'-Bipyridine-2,2',5,5',6,6'-hexol + NADP+ <=> Blue pigment + NADPH + H+ (R10132, EC 1.1.1.328). Catalysed by nicotine blue oxidoreductase: Asphe3_33350.
* Succinate semialdehyde => Succinate. Succinate semialdehyde + NAD+ + H2O <=> Succinate + NADH + H+ (R00713, EC 1.2.1.16). Catalysed by succinate-semialdehyde dehydrogenase / glutarate-semialdehyde dehydrogenase: Asphe3_01080, Asphe3_01570, Asphe3_09370, Asphe3_12340, Asphe3_34620.
* Succinate semialdehyde => Succinate. Succinate semialdehyde + NADP+ + H2O <=> Succinate + NADPH + H+ (R00714, EC 1.2.1.16, 1.2.1.79). Catalysed by succinate-semialdehyde dehydrogenase / glutarate-semialdehyde dehydrogenase: Asphe3_01080, Asphe3_01570, Asphe3_09370, Asphe3_12340, Asphe3_34620.
* Nicotinate D-ribonucleotide <=> Nicotinate. Nicotinate D-ribonucleotide + Diphosphate + ADP + Orthophosphate <=> Nicotinate + 5-Phospho-alpha-D-ribose 1-diphosphate + ATP + H2O + H+ (R01724, EC 6.3.4.21). Catalysed by nicotinate phosphoribosyltransferase: Asphe3_24480.
* Nicotinate D-ribonucleotide => Nicotinate D-ribonucleoside. Nicotinate D-ribonucleotide + H2O <=> Nicotinate D-ribonucleoside + Orthophosphate (R03346, EC 3.1.3.5). Catalysed by 5'-nucleotidase: Asphe3_07350; 5'-nucleotidase: Asphe3_05480.
* Nicotinate D-ribonucleoside <=> Nicotinate. Nicotinate D-ribonucleoside + Orthophosphate <=> Nicotinate + alpha-D-Ribose 1-phosphate + H+ (R02295, EC 2.4.2.1). Catalysed by purine-nucleoside phosphorylase: Asphe3_12660.
* Deamino-NAD+ => Nicotinate D-ribonucleotide. Deamino-NAD+ + H2O <=> AMP + Nicotinate D-ribonucleotide (R03004, EC 3.6.1.22). Catalysed by NAD+ diphosphatase: Asphe3_26160.
* Nicotinamide => Nicotinate. Nicotinamide + H2O <=> Nicotinate + Ammonia (R01268, EC 3.5.1.19). Catalysed by nicotinamidase/pyrazinamidase: Asphe3_24490.
* NAD+ => Nicotinamide D-ribonucleotide. NAD+ + H2O <=> AMP + Nicotinamide D-ribonucleotide (R00103, EC 3.6.1.22). Catalysed by NAD+ diphosphatase: Asphe3_26160.
* Nicotinamide D-ribonucleotide <=> NAD+. ATP + Nicotinamide D-ribonucleotide <=> Diphosphate + NAD+ (R00137, EC 2.7.7.18). Catalysed by nicotinate-nucleotide adenylyltransferase: Asphe3_22590.
* NAD+ => NADP+. ATP + NAD+ <=> ADP + NADP+ (R00104, EC 2.7.1.23). Catalysed by NAD+ kinase: Asphe3_14980.
* NAD+ <=> NADP+. NADPH + NAD+ + H+ <=> NADP+ + NADH + H+ (R13176, EC 7.1.1.1). Catalysed by proton-translocating NAD(P)+ transhydrogenase subunit alpha: Asphe3_38750, Asphe3_38760; proton-translocating NAD(P)+ transhydrogenase subunit beta: Asphe3_38740.
* Nicotinamide D-ribonucleotide => Nicotinate D-ribonucleotide. Nicotinamide D-ribonucleotide + H2O <=> Nicotinate D-ribonucleotide + Ammonia (R02322, EC 3.5.1.42). Catalysed by nicotinamide-nucleotide amidase: Asphe3_14390.
* Nicotinamide D-ribonucleotide => Nicotinamide-beta-riboside. Nicotinamide D-ribonucleotide + H2O <=> Nicotinamide-beta-riboside + Orthophosphate (R02323, EC 3.1.3.5). Catalysed by 5'-nucleotidase: Asphe3_07350; 5'-nucleotidase: Asphe3_05480.
* Nicotinamide-beta-riboside <=> Nicotinamide. Nicotinamide-beta-riboside + Orthophosphate <=> Nicotinamide + alpha-D-Ribose 1-phosphate (R02294, EC 2.4.2.1). Catalysed by purine-nucleoside phosphorylase: Asphe3_12660.

Other genes on the map:
* Asphe3_24270: quinolinate synthetase
